IMP biosynthesis via salvage pathway in Streptomyces roseochromogenus subsp. oscitans DS 12.976

Class: Purine metabolism. Proteins placed by automatic annotation (unreviewed entries).

Sub-pathway: IMP from hypoxanthine
Step 1 of 1: hypoxanthine phosphoribosyltransferase (EC 2.4.2.8). Genes: M878_18800 (V6KFQ7)
  IMP + diphosphate = hypoxanthine + 5-phospho-alpha-D-ribose 1-diphosphate [RHEA:17973]
  GMP + diphosphate = guanine + 5-phospho-alpha-D-ribose 1-diphosphate [RHEA:25424]
